Pathway: Naphthalene degradation - Paenarthrobacter aurescens
KEGG pathway aau00626
Organism: Paenarthrobacter aurescens (Prokaryotes > Bacteria > Actinomycetota > Paenarthrobacter)
Genes are placed on KEGG's reference pathway by orthology. The organism may not use every step.
Class: Metabolism > Xenobiotics biodegradation and metabolism

Reactions
- 1-Hydroxymethylnaphthalene => 1-Naphthaldehyde. 1-Hydroxymethylnaphthalene + NAD+ <=> 1-Naphthaldehyde + NADH + H+ (R06917, EC 1.1.1.1). Catalysed by S-(hydroxymethyl)glutathione dehydrogenase / alcohol dehydrogenase: AAur_pTC10058, AAur_pTC20218; alcohol dehydrogenase, propanol-preferring: adhA (AAur_3063), adhT (AAur_0342).
- (2-Naphthyl)methanol => 2-Naphthaldehyde. (2-Naphthyl)methanol + NAD+ <=> 2-Naphthaldehyde + NADH + H+ (R06927, EC 1.1.1.1). Catalysed by S-(hydroxymethyl)glutathione dehydrogenase / alcohol dehydrogenase: AAur_pTC10058, AAur_pTC20218; alcohol dehydrogenase, propanol-preferring: adhA, adhT.
